Lyases: carbon-nitrogen lyases (EC 4.3) in the metabolic network rhea_SYNY3 of Synechocystis sp. (strain ATCC 27184 / PCC 6803 / Kazusa)

- ornithine cyclodeaminase: L-proline + NH4(+) <=> L-ornithine [generic compartment 1]. Genes: argZ. EC 4.3.1.12
- 4-hydroxy-tetrahydrodipicolinate synthase: (2S,4S)-4-hydroxy-2,3,4,5-tetrahydrodipicolinate + H(+) + H2O <=> pyruvate + L-aspartate 4-semialdehyde [generic compartment 1]. Genes: dapA. EC 4.3.3.7
- argininosuccinate lyase: H(+) + fumarate + L-arginine <=> Argininosuccinic acid [generic compartment 1]. Genes: argH. EC 4.3.2.1
- 7-carboxy-7-deazaguanine synthase: H(+) + 6-carboxy-5,6,7,8-tetrahydropterin <=> NH4(+) + 7-carboxy-7-carbaguanine [generic compartment 1]. Genes: queE. EC 4.3.99.3
- imidazole glycerol-phosphate synthase: 5-amino-1-(5-phospho-beta-D-ribosyl)imidazole-4-carboxamide + D-erythro-1-(imidazol-4-yl)glycerol 3-phosphate + H(+) + L-glutamate <=> 5-[(5-phospho-1-deoxy-D-ribulos-1-ylimino)methylamino]-1-(5-phospho-beta-D-ribosyl)imidazole-4-carboxamide + L-glutamine [generic compartment 1]. Genes: hisH or hisF. EC 4.3.2.10
- adenylosuccinate lyase: 5-amino-1-(5-phospho-beta-D-ribosyl)imidazole-4-carboxamide + fumarate <=> (2S)-2-[5-amino-1-(5-phospho-beta-D-ribosyl)imidazole-4-carboxamido]succinate [generic compartment 1]. Genes: purB. EC 4.3.2.2
- adenylosuccinate lyase: N6-(1,2-Dicarboxyethyl)-AMP <=> AMP + 4 H(+) + fumarate [generic compartment 1]. Genes: purB. EC 4.3.2.2
- 7,8-didemethyl-8-hydroxy-5-deazariboflavin synthase: 5'-deoxyadenosine + 7,8-didemethyl-8-hydroxy-5-deazariboflavin + H(+) + NH4(+) + L-methionine <=> S-adenosyl-L-methionine + 5-amino-5-(4-hydroxybenzyl)-6-(D-ribitylimino)-5,6-dihydrouracil [generic compartment 1]. Genes: cofG. EC 4.3.1.32
